Pathway: Lysosome - Baekduia alba
KEGG pathway bala04142
Organism: Baekduia alba (Prokaryotes > Bacteria > Actinomycetota > Baekduia)
The steps and any description are KEGG's general ones. This genome's genes are matched to them by orthology.
Class: Cellular Processes > Transport and catabolism

[Genes]
- DSM104299_05297: Formylglycine-generating enzyme [K13444; EC 1.8.3.7]
- DSM104299_05690: Putative beta-glucuronidase [K01195; EC 3.2.1.31]
- chb (DSM104299_04934): N,N'-diacetylchitobiase [K12373; EC 3.2.1.52]
- DSM104299_00097: hypothetical protein [K01192; EC 3.2.1.25]
